187982.4 (emmamglass/ProbioticsAndWomensHealth): Glutathione metabolism
Organism: Amycolatopsis palatopharyngis
13 reactions and 23 genes.
The model file names no subsystems; reactions are grouped by the subsystem or pathway that their identifiers have in BiGG, VMH, KEGG or MetaCyc, so a group may be only a fragment of its pathway.
The model names genes by KEGG entries, such as mzh:Mzhil_1631. These are probably homologs, not this organism's own genes.

reaction | equation | compartment | EC | gene rule | PMID
rxn32133_c: Glutathione Reductase (Nadph) | Oxidized glutathione + NADPH + H+ <-> NADP + 2 GSH | cytosol | 1.6.4.2, 1.8.1.7 | mzh:Mzhil_1631 | -
rxn05952_c: Glutathione:L-Amino-Acid 5-Glutamyltransferase | L-Amino acid + GSH <-> (5-L-Glutamyl)-L-amino acid + Cys-Gly | cytosol | 2.3.2.2 | svi:Svir_00700 or aab:A4R43_04785 or kfl:Kfla_3627 | -
rxn32991_c: L-cysteinylglycine dipeptidase | Cys-Gly + H2O <-> Glycine + L-Cysteine | cytosol | 3.4.11.1, 3.4.11.2, 3.4.11.23 | spib:G8759_11630 or pmad:BAY61_04080 or mxa:MXAN_0644 or aab:A4R43_17805 or aab:A4R43_38880 or caci:CLOAM1498 or amq:AMETH_4533 | -
rxn31689_c: Cytosol Aminopeptidase | R-S-Cysteinylglycine + H2O <-> R-S-Alanine + Glycine | cytosol | 3.4.11.1, 3.4.11.2, 3.4.11.23 | spib:G8759_11630 or pmad:BAY61_04080 or mxa:MXAN_0644 or aab:A4R43_17805 or aab:A4R43_38880 or caci:CLOAM1498 or amq:AMETH_4533 | -
rxn27893_c: Gamma-Glutamylcysteine Synthetase | L-Cysteine + ATP + L-Glutamate -> gamma-Glutamylcysteine + ADP + Phosphate + H+ | cytosol | 6.3.2.2 | fre:Franean1_2292 or amyy:YIM_14130 or amd:AMED_4964 or pfla:Pflav_054300 or amq:AMETH_4912 or rav:AAT18_12605 | -
rxn01981_c: (5-L-Glutamyl)-L-amino-acid 5-glutamyltransferase (cyclizing) | gamma-Glutamylcysteine -> 5-Oxoproline + L-Cysteine | cytosol | 2.3.2.4 | bct:GEM_5817 | -
rxn06472_c: (5-L-Glutamyl)-L-amino-acid 5-glutamyltransferase (cyclizing) | (5-L-Glutamyl)-L-amino acid <-> 5-Oxoproline + L-Amino acid | cytosol | 2.3.2.4 | bct:GEM_5817 | -
rxn33431_c: Glutathione Gamma-Glutamylaminopeptidase | H2O + GSH <-> L-Glutamate + Cys-Gly | cytosol | 2.3.2.2, 3.4.19.13 | svi:Svir_00700 or aab:A4R43_04785 or kfl:Kfla_3627 | -
rxn11997_c: (5-Glutamyl)-peptide:amino-acid 5-glutamyltransferase | R-S-Glutathione + H2O <-> R-S-Cysteinylglycine + L-Glutamate | cytosol | 2.3.2.2 | svi:Svir_00700 or aab:A4R43_04785 or kfl:Kfla_3627 | -
rxn01403_c: gamma-L-Glutamyl-L-cysteinyl-glycine:spermidine ligase (ADP-forming) | Spermidine + ATP + GSH -> Glutathionylspermidine + ADP + Phosphate + H+ | cytosol | 6.3.1.8, 6.3.1.9 | saga:M5M_11030 | -
rxn01404_c: gamma-L-Glutamyl-L-cysteinyl-glycine:spermidine amidase | H2O + Glutathionylspermidine <-> GSH + Spermidine | cytosol | 3.5.1.-, 3.5.1.78 | saga:M5M_11030 | -
rxn33806_c: Isocitrate Dehydrogenase (Nadp+) | NADP + Isocitrate -> NADPH + CO2 + 2-Oxoglutarate | cytosol | 1.1.1.42 | aab:A4R43_34595 or aab:A4R43_24785 | -
rxn12049_c: S-adenosylmethioninamine:cadaverine 3-aminopropyltransferase | Cadaverine + S-Adenosylmethioninamine <-> Aminopropylcadaverine + H+ + 5-Methylthioadenosine | cytosol | 2.5.1.16 | sacc:EYD13_13730 or mthn:4412656_01532 | -

Genes: fre:Franean1_2292, amyy:YIM_14130, amd:AMED_4964, pfla:Pflav_054300, amq:AMETH_4912, rav:AAT18_12605, mzh:Mzhil_1631, spib:G8759_11630, pmad:BAY61_04080, mxa:MXAN_0644, aab:A4R43_17805, aab:A4R43_38880, caci:CLOAM1498, amq:AMETH_4533, svi:Svir_00700, aab:A4R43_04785, kfl:Kfla_3627, aab:A4R43_34595, aab:A4R43_24785, saga:M5M_11030, sacc:EYD13_13730, mthn:4412656_01532, bct:GEM_5817